Organism: Raphanus raphanistrum
Source: PlantRegMap
Method: promoter scan with the factor's binding motif, no further support

Genes with the motif in their promoter (758):
RrC10016_p1, RrC10033_p2, RrC10049_p1, RrC1018_p3, RrC1023_p3, RrC1029_p3, RrC10405_p1, RrC10405_p2, RrC10492_p2, RrC10497_p1, RrC1056_p1, RrC1056_p4, RrC1059_p1, RrC10614_p1, RrC1061_p3, RrC10658_p3, RrC1066_p4, RrC10754_p1, RrC1078_p5, RrC1082_p4, RrC10847_p2, RrC1087_p3, RrC10890_p1, RrC1095_p6, RrC1095_p7,
RrC10963_p1, RrC109_p4, RrC10_p8, RrC110_p6, RrC11109_p2, RrC11110_p1, RrC111_p4, RrC1122_p3, RrC1123_p3, RrC11259_p2, RrC1125_p1, RrC11333_p2, RrC1160_p1, RrC11700_p3, RrC11742_p1, RrC1177_p4, RrC11780_p1, RrC1178_p1, RrC1179_p4, RrC117_p7, RrC117_p8, RrC11824_p1, RrC1182_p6, RrC11908_p2, RrC11912_p1,
RrC11922_p1, RrC1198_p3, RrC1198_p4, RrC12050_p2, RrC12096_p1, RrC1210_p5, RrC12167_p1, RrC1216_p4, RrC121_p10, RrC12333_p1, RrC1234_p1, RrC12416_p1, RrC1244_p3, RrC1244_p4, RrC12456_p1, RrC12494_p1, RrC124_p2, RrC1258_p3, RrC12691_p2, RrC1281_p4, RrC1283_p4, RrC12855_p1, RrC12879_p1, RrC1288_p2, RrC129_p1,
RrC1302_p3, RrC13085_p2, RrC13123_p1, RrC13126_p1, RrC1314_p2, RrC13196_p1, RrC13199_p1, RrC1325_p6, RrC1327_p2, RrC1331_p1, RrC1340_p3, RrC1341_p1, RrC1346_p3, RrC134_p4, RrC13557_p1, RrC1357_p1, RrC1357_p2, RrC1357_p3, RrC1369_p2, RrC13722_p1, RrC13749_p1, RrC13752_p1, RrC13810_p1, RrC13818_p2, RrC13824_p1,
RrC1385_p1, RrC1385_p2, RrC1401_p1, RrC1402_p2, RrC1406_p6, RrC1407_p3, RrC14116_p1, RrC1417_p1, RrC14216_p1, RrC1427_p5, RrC1427_p6, RrC1446_p7, RrC144_p3, RrC145_p1, RrC14626_p1, RrC14650_p1, RrC14852_p1, RrC14869_p1, RrC14992_p1, RrC15025_p1, RrC1504_p1, RrC1509_p4, RrC15100_p1, RrC15138_p1, RrC15216_p1,
RrC15230_p1, RrC152_p4, RrC152_p8, RrC15304_p2, RrC15390_p1, RrC1542_p1, RrC15436_p1, RrC15491_p1, RrC15524_p1, RrC1555_p2, RrC1589_p3, RrC1590_p1, RrC15935_p1, RrC15937_p1, RrC16062_p1, RrC16090_p2, RrC1610_p3, RrC16115_p2, RrC1617_p1, RrC16193_p2, RrC16293_p1, RrC1631_p3, RrC1635_p4, RrC1636_p2, RrC16452_p1,
RrC16479_p2, RrC1654_p2, RrC16571_p1, RrC1657_p4, RrC165_p4, RrC1695_p2, RrC16963_p2, RrC16_p3, RrC170_p12, RrC170_p2, RrC17178_p1, RrC1719_p4, RrC17325_p1, RrC1738_p4, RrC173_p12, RrC17437_p1, RrC17465_p1, RrC1747_p1, RrC17509_p1, RrC17511_p1, RrC1755_p5, RrC17577_p1, RrC17600_p1, RrC17601_p1, RrC1761_p2,
RrC17661_p1, RrC1771_p3, RrC1771_p4, RrC17794_p1, RrC177_p5, RrC177_p6, RrC17834_p1, RrC17927_p1, RrC18000_p1, RrC18015_p1, RrC1804_p1, RrC1804_p4, RrC18084_p1, RrC1815_p2, RrC18165_p1, RrC1819_p3, RrC1820_p2, RrC18229_p1, RrC1822_p1, RrC1822_p7, RrC18250_p1, RrC1828_p1, RrC1837_p1, RrC18400_p2, RrC1847_p2,
RrC184_p5, RrC185_p4, RrC1866_p4, RrC1869_p6, RrC18792_p1, RrC1879_p2, RrC1881_p4, RrC1881_p5, RrC18822_p1, RrC18931_p1, RrC18953_p2, RrC18965_p1, RrC1897_p5, RrC1897_p6, RrC18_p1, RrC1900_p3, RrC1904_p2, RrC19126_p1, RrC19138_p1, RrC1913_p4, RrC19234_p1, RrC19246_p2, RrC1930_p5, RrC1937_p2, RrC19434_p1,
RrC19507_p1, RrC19563_p1, RrC1959_p2, RrC1963_p5, RrC19761_p2, RrC1980_p2, RrC1984_p2, RrC19877_p1, RrC19928_p1, RrC1993_p2, RrC19969_p2, RrC199_p4, RrC20008_p1, RrC2004_p1, RrC2007_p1, RrC2018_p4, RrC2020_p5, RrC2025_p1, RrC20450_p1, RrC2050_p1, RrC2051_p2, RrC2052_p2, RrC205_p10, RrC2063_p2, RrC2065_p3,
RrC206_p11, RrC2073_p3, RrC2085_p1, RrC2087_p4, RrC2090_p5, RrC2095_p4, RrC2123_p3, RrC2123_p4, RrC2127_p2, RrC2134_p1, RrC21419_p1, RrC2149_p3, RrC214_p3, RrC21521_p2, RrC2160_p3, RrC2168_p4, RrC21781_p1, RrC218_p9, RrC2202_p4, RrC221_p4, RrC22257_p1, RrC2234_p6, RrC2235_p1, RrC2247_p2, RrC2264_p2,
RrC2269_p2, RrC226_p9, RrC22770_p2, RrC227_p10, RrC2282_p1, RrC2282_p2, RrC2286_p1, RrC2287_p3, RrC228_p4, RrC23087_p1, RrC2323_p1, RrC2333_p4, RrC23357_p1, RrC2353_p2, RrC23680_p1, RrC2383_p2, RrC2387_p3, RrC238_p4, RrC23933_p1, RrC2395_p3, RrC2403_p1, RrC2421_p2, RrC2422_p1, RrC242_p2, RrC2436_p2,
RrC2437_p4, RrC24406_p1, RrC2441_p5, RrC2444_p1, RrC24733_p1, RrC2477_p4, RrC2479_p2, RrC247_p10, RrC2481_p4, RrC249_p6, RrC25083_p1, RrC250_p1, RrC2516_p1, RrC2548_p2, RrC25493_p1, RrC2549_p1, RrC2551_p1, RrC25562_p1, RrC25613_p1, RrC2569_p2, RrC257_p1, RrC2580_p3, RrC25887_p1, RrC259_p4, RrC2608_p5,
RrC2625_p4, RrC2626_p4, RrC262_p8, RrC2642_p2, RrC2646_p1, RrC2658_p3, RrC265_p3, RrC265_p4, RrC26860_p1, RrC2699_p1, RrC27218_p1, RrC27374_p1, RrC2752_p2, RrC2763_p1, RrC2763_p2, RrC2771_p2, RrC27730_p1, RrC2773_p7, RrC27744_p1, RrC2775_p1, RrC27775_p1, RrC2783_p3, RrC2796_p1, RrC2823_p1, RrC2829_p1,
RrC28373_p1, RrC284_p7, RrC2850_p3, RrC2870_p1, RrC28987_p1, RrC289_p1, RrC2903_p3, RrC2908_p3, RrC291_p4, RrC2922_p1, RrC2946_p3, RrC2959_p3, RrC29647_p1, RrC2973_p1, RrC29754_p1, RrC297_p3, RrC29919_p1, RrC299_p10, RrC29_p7, RrC300_p6, RrC30180_p1, RrC301_p3, RrC3020_p2, RrC3027_p1, RrC3050_p4,
RrC3058_p4, RrC305_p2, RrC306_p5, RrC307_p1, RrC30851_p1, RrC30907_p1, RrC309_p6, RrC310_p10, RrC310_p2, RrC310_p3, RrC310_p9, RrC31140_p1, RrC31152_p1, RrC3124_p2, RrC3131_p3, RrC3145_p1, RrC31474_p1, RrC315_p5, RrC3166_p5, RrC3180_p1, RrC321_p3, RrC3231_p4, RrC32368_p1, RrC3237_p1, RrC3285_p6,
RrC3301_p4, RrC33064_p1, RrC3306_p5, RrC3338_p1, RrC3343_p4, RrC3351_p1, RrC3375_p2, RrC33807_p1, RrC3393_p4, RrC3407_p2, RrC3411_p1, RrC3437_p3, RrC3440_p3, RrC3440_p4, RrC35023_p1, RrC351_p4, RrC3531_p4, RrC353_p10, RrC3552_p2, RrC3559_p1, RrC3561_p5, RrC3583_p5, RrC3605_p2, RrC3605_p3, RrC3612_p2,
RrC36137_p1, RrC3638_p1, RrC3648_p1, RrC3679_p1, RrC3683_p3, RrC3712_p2, RrC3728_p1, RrC375_p5, RrC3766_p2, RrC3771_p2, RrC3771_p3, RrC37967_p1, RrC38203_p1, RrC3820_p2, RrC3826_p3, RrC382_p10, RrC382_p3, RrC382_p4, RrC3846_p1, RrC3868_p2, RrC3899_p3, RrC3919_p3, RrC3922_p1, RrC3923_p1, RrC3927_p2,
RrC3930_p1, RrC39503_p1, RrC3956_p1, RrC3994_p2, RrC39_p14, RrC4004_p2, RrC4007_p4, RrC4055_p1, RrC4055_p2, RrC4095_p2, RrC414_p9, RrC4172_p1, RrC4175_p3, RrC4178_p3, RrC418_p10, RrC42560_p1, RrC425_p3, RrC42665_p1, RrC4272_p2, RrC4282_p1, RrC428_p1, RrC428_p3, RrC429_p5, RrC4332_p2, RrC434_p7,
RrC4359_p1, RrC4365_p2, RrC441_p5, RrC44206_p1, RrC4446_p1, RrC4446_p2, RrC445_p7, RrC4474_p2, RrC4474_p3, RrC4505_p2, RrC4505_p3, RrC4518_p3, RrC451_p7, RrC4525_p1, RrC454_p4, RrC457_p5, RrC457_p6, RrC4581_p3, RrC4635_p1, RrC463_p3, RrC4641_p1, RrC4649_p3, RrC4654_p3, RrC4673_p2, RrC469_p5,
RrC4709_p1, RrC470_p3, RrC4728_p1, RrC4729_p2, RrC472_p2, RrC4731_p1, RrC4739_p1, RrC474_p4, RrC4764_p2, RrC4780_p5, RrC4790_p4, RrC4794_p1, RrC4834_p2, RrC483_p7, RrC4850_p5, RrC4856_p1, RrC4856_p2, RrC4901_p1, RrC4917_p3, RrC4924_p1, RrC4944_p1, RrC49658_p1, RrC5001_p2, RrC500_p2, RrC5016_p2,
RrC509_p4, RrC5120_p2, RrC5148_p2, RrC51575_p1, RrC5161_p2, RrC5198_p1, RrC5199_p3, RrC522_p7, RrC523_p7, RrC52854_p1, RrC533_p5, RrC5346_p1, RrC5365_p4, RrC536_p3, RrC536_p5, RrC537_p3, RrC5390_p1, RrC5405_p2, RrC5416_p4, RrC5416_p5, RrC54178_p1, RrC5422_p2, RrC544_p7, RrC5450_p1, RrC5491_p1,
RrC549_p4, RrC549_p5, RrC5541_p3, RrC5541_p4, RrC5585_p3, RrC5606_p2, RrC5615_p2, RrC5621_p1, RrC5625_p3, RrC56336_p1, RrC564_p3, RrC564_p4, RrC5661_p2, RrC5750_p1, RrC575_p5, RrC577_p6, RrC578_p6, RrC5805_p1, RrC580_p10, RrC580_p2, RrC580_p5, RrC580_p9, RrC582_p4, RrC584_p7, RrC5867_p2,
RrC5875_p1, RrC5894_p2, RrC590_p9, RrC591_p8, RrC5939_p1, RrC5946_p1, RrC595_p5, RrC5961_p1, RrC597_p6, RrC6013_p2, RrC6082_p2, RrC6091_p2, RrC60_p12, RrC6137_p3, RrC6150_p1, RrC6179_p1, RrC61_p10, RrC6207_p1, RrC6268_p1, RrC630_p1, RrC6312_p1, RrC6336_p1, RrC6369_p1, RrC636_p2, RrC6373_p1,
RrC638_p3, RrC6399_p2, RrC639_p1, RrC6429_p1, RrC6439_p4, RrC6452_p3, RrC6452_p4, RrC64_p2, RrC64_p3, RrC64_p7, RrC6522_p3, RrC6537_p1, RrC653_p3, RrC653_p4, RrC6562_p1, RrC662_p6, RrC6664_p2, RrC668_p1, RrC669_p7, RrC6726_p2, RrC6780_p2, RrC6794_p1, RrC6818_p1, RrC6826_p2, RrC6829_p1,
RrC684_p6, RrC6856_p2, RrC6861_p4, RrC6873_p3, RrC6893_p1, RrC6923_p1, RrC6923_p2, RrC6957_p4, RrC6962_p1, RrC6965_p2, RrC6977_p1, RrC6984_p3, RrC6_p3, RrC6_p7, RrC7014_p2, RrC7020_p2, RrC7026_p3, RrC707_p3, RrC7095_p2, RrC7137_p1, RrC7163_p1, RrC7173_p3, RrC721_p1, RrC7227_p1, RrC724_p7,
RrC7270_p2, RrC7315_p1, RrC7320_p1, RrC7324_p3, RrC7349_p1, RrC739_p2, RrC740_p1, RrC740_p5, RrC740_p6, RrC7439_p2, RrC7449_p2, RrC744_p1, RrC7450_p2, RrC7546_p1, RrC7556_p4, RrC7603_p1, RrC761_p1, RrC761_p2, RrC764_p7, RrC7677_p3, RrC7731_p1, RrC774_p1, RrC7780_p2, RrC778_p3, RrC7849_p1,
RrC784_p2, RrC7879_p2, RrC7958_p2, RrC796_p6, RrC79_p2, RrC8026_p2, RrC8057_p3, RrC8058_p2, RrC806_p8, RrC808_p5, RrC8145_p1, RrC8156_p1, RrC8165_p2, RrC8176_p2, RrC8198_p1, RrC8209_p2, RrC824_p4, RrC8289_p1, RrC8339_p1, RrC834_p3, RrC834_p6, RrC8364_p1, RrC83_p12, RrC8414_p2, RrC842_p5,
RrC8431_p1, RrC8470_p1, RrC8512_p3, RrC8537_p2, RrC8541_p1, RrC8574_p1, RrC860_p3, RrC8615_p1, RrC8639_p1, RrC864_p4, RrC8685_p2, RrC86_p12, RrC8752_p1, RrC876_p1, RrC877_p3, RrC8801_p2, RrC8905_p2, RrC8919_p1, RrC894_p4, RrC897_p3, RrC8980_p1, RrC89_p2, RrC8_p12, RrC8_p13, RrC904_p6,
RrC9073_p1, RrC9107_p1, RrC910_p2, RrC9114_p2, RrC9145_p1, RrC9301_p2, RrC933_p2, RrC9370_p1, RrC9402_p1, RrC945_p1, RrC946_p1, RrC947_p6, RrC952_p6, RrC9539_p1, RrC9550_p1, RrC9558_p1, RrC958_p6, RrC960_p2, RrC963_p3, RrC9679_p1, RrC9709_p1, RrC9715_p3, RrC976_p4, RrC976_p6, RrC977_p1,
RrC977_p2, RrC9786_p1, RrC9879_p1, RrC987_p6, RrC9894_p2, RrC98_p12, RrC9917_p1, RrC9_p10

Regulon: RrC6121_p1 targets
